Monocyte differentiation antigen CD14 (Cd14, UniProt Q6GT04)

Organism: Rattus norvegicus

Regulation
Monocyte differentiation antigen CD14 activates (+) TLR2 MYD88 IRAK Complex
Monocyte differentiation antigen CD14 activates (+) TLR4, MD-2, TIRAP, TOLLIP, PKR, MYD88, IRAK complex
Liproproteins activates (+) Monocyte differentiation antigen CD14
Monocyte differentiation antigen CD14 activates (+) TLR2,6
Monocyte differentiation antigen CD14 activates (+) TLR1,2
LPS core activates (+) Monocyte differentiation antigen CD14
Monocyte differentiation antigen CD14 activates (+) [Toll-like receptor 4:Lymphocyte antigen 96]

Function
Coreceptor for bacterial lipopolysaccharide. In concert with LBP, binds to monomeric lipopolysaccharide and delivers it to the LY96/TLR4 complex, thereby mediating the innate immune response to bacterial lipopolysaccharide (LPS). Acts via MyD88, TIRAP and TRAF6, leading to NF-kappa-B activation, cytokine secretion and the inflammatory response. Acts as a coreceptor for TLR2:TLR6 heterodimer in response to diacylated lipopeptides and for TLR2:TLR1 heterodimer in response to triacylated lipopeptides, these clusters trigger signaling from the cell surface and subsequently are targeted to the Golgi in a lipid-raft dependent pathway. Binds electronegative LDL (LDL(-)) and mediates the cytokine release induced by LDL(-) (By similarity).